L-threonine biosynthesis in Parvibacter caecicola

Class: Amino-acid biosynthesis. Proteins placed by automatic annotation (unreviewed entries).

Sub-pathway: L-threonine from L-aspartate
Step 1 of 5: aspartate kinase (EC 2.7.2.4). Genes: E5982_05940 (A0A3N0AC04)
  L-aspartate + ATP = 4-phospho-L-aspartate + ADP [RHEA:23776]
Step 2 of 5: aspartate-semialdehyde dehydrogenase (EC 1.2.1.11). Genes: asd (E5982_05945, A0A3N0ABT2)
  L-aspartate 4-semialdehyde + phosphate + NADP(+) = 4-phospho-L-aspartate + NADPH + H(+) [RHEA:24284]
Step 3 of 5: homoserine dehydrogenase (EC 1.1.1.3). Genes: E5982_07475 (A0A3N0A7R5)
  L-homoserine + NAD(+) = L-aspartate 4-semialdehyde + NADH + H(+) [RHEA:15757]
  L-homoserine + NADP(+) = L-aspartate 4-semialdehyde + NADPH + H(+) [RHEA:15761]
